Path2Models BMID000000141856: Bisphenol degradation
Organism: Brachypodium distachyon
1 reaction and 1 gene.
The model assigns no subsystems; reactions are grouped by the KEGG pathway of their KEGG reaction, so a group may be only a fragment of its pathway. Arrows are two-way because the pipeline did not curate directions.

1. R06883 (MNXR16964_i), EC 1.14.-.-
   H2O + 1,2-bis(4-hydroxyphenyl)propan-2-ol + NAD(+) ⇌ H(+) + NADH(2-) + bisphenol A + dioxygen  (intracellular)
   Genes: LOC100845869